Nucleotide Salvage Pathway in Cytophaga hutchinsonii ATCC 33406
Subsystem of EMBL GEMs Cytophaga hutchinsonii ATCC 33406, a genome-scale metabolic model of Cytophaga hutchinsonii ATCC 33406. It holds 87 reactions and 41 genes.
The model file names no subsystems; reactions are grouped by the subsystem or pathway that their identifiers have in BiGG, VMH, KEGG or MetaCyc, so a group may be only a fragment of its pathway.

- AMP + ATP ⇌ 2 ADP in the cytosol. Adenylate kinase (EC 2.7.4.3), encoded by WP_041932097.1.
- AMP + GTP ⇌ ADP + GDP in the cytosol. Adentylate kinase (GTP) (EC 2.7.4.4), encoded by WP_011584002.1 or WP_041932097.1.
- ADPribose + H2O → AMP + 2 H+ + Alpha-D-Ribose 5-phosphate in the cytosol. ADPribose diphosphatase (EC 3.6.1.13), encoded by WP_011585791.1 or WP_011586448.1 or WP_041932403.1.
- AMP + H2O → Adenine + Alpha-D-Ribose 5-phosphate in the cytosol. AMP nucleosidase (EC 3.2.2.4), encoded by WP_011585381.1.
- Adenine + 5-Phospho-alpha-D-ribose 1-diphosphate → AMP + Diphosphate in the cytosol. Adenine phosphoribosyltransferase (EC 2.4.2.8), encoded by WP_011585388.1.
- Deoxyadenosine + Phosphate ⇌ 2-Deoxy-D-ribose 1-phosphate + Adenine in the cytosol. Purine-nucleoside phosphorylase (Deoxyadenosine) (EC 2.4.2.1), no gene assigned.
- Deoxyinosine + Phosphate ⇌ 2-Deoxy-D-ribose 1-phosphate + Hypoxanthine in the cytosol. Purine-nucleoside phosphorylase (Deoxyinosine) (EC 2.4.2.4), no gene assigned.
- 2 ATP + H+ → P1,P4-Bis(5'-adenosyl) tetraphosphate + Diphosphate in the cytosol. Ap4A synthetase (EC 2.7.7), encoded by WP_011584144.1.
- P1,P4-Bis(5'-adenosyl) tetraphosphate + H2O → 2 ADP + 2 H+ in the cytosol. Ap4A hydrolase (EC 3.6.1.41), no gene assigned.
- ATP + H+ + H2O → ITP + Ammonium in the cytosol. ATP amine hydrolysis (spontaneous) (EC 3.5.4.18), spontaneous (no gene).
- AMP + ITP ⇌ ADP + IDP in the cytosol. Adentylate kinase (ITP), encoded by WP_041932097.1.
- H2O + ITP → H+ + IDP + Phosphate in the cytosol. Nucleoside-triphosphatase (ITP) (EC 3.6.1.5), encoded by WP_011586087.1.
- H2O + ITP → H+ + IMP + Diphosphate in the cytosol. Nucleoside triphosphate pyrophosphorylase (itp) (EC 3.6.1.8), encoded by WP_011583525.1 or WP_011586823.1.
- H2O + IMP → Inosine + Phosphate in the cytosol. 5'-nucleotidase (IMP) (EC 3.1.3.5), encoded by WP_011584326.1.
- ATP + Inosine → ADP + H+ + IMP in the cytosol. Insosine kinase (EC 2.7.1.73), no gene assigned.
- Cytosine + H+ + H2O → Ammonium + Uracil in the cytosol. Cytosine deaminase (EC 3.5.4.1), no gene assigned.
- 5-Phospho-alpha-D-ribose 1-diphosphate + Uracil → Diphosphate + UMP in the cytosol. Uracil phosphoribosyltransferase (EC 2.4.2.9), encoded by WP_011583493.1 or WP_011583893.1.
- H2O + UMP → Phosphate + Uridine in the cytosol. 5'-nucleotidase (UMP) (EC 3.1.3.5), encoded by WP_011584107.1 or WP_011584326.1.
- ATP + Uridine → ADP + H+ + UMP in the cytosol. Uridine kinase  ATPUridine (EC 2.7.1.48), encoded by WP_011583524.1.
- ATP + UMP ⇌ ADP + UDP in the cytosol. UMP kinase (EC 2.7.4.4), encoded by WP_011583496.1 or WP_011583980.1 or WP_011587172.1.
- GTP + Uridine → GDP + H+ + UMP in the cytosol. Uridine kinase (GTP:Uridine) (EC 2.7.1.48), encoded by WP_011583524.1.
- ATP + CMP ⇌ ADP + CDP in the cytosol. Cytidylate kinase (CMP) (EC 2.7.4.25), encoded by WP_011583496.1 or WP_011587172.1.
- ATP + CDP ⇌ ADP + CTP in the cytosol. Nucleoside-diphosphate kinase (ATP:CDP) (EC 2.7.4.6), encoded by WP_011586986.1.
- CTP + H2O → CDP + H+ + Phosphate in the cytosol. Nucleoside-triphosphatase (CTP) (EC 3.6.1.5), encoded by WP_011586087.1.
- CDP + H+ + Phosphoenolpyruvate → CTP + Pyruvate in the cytosol. Pyruvate kinase(4) (EC 2.7.1.40), encoded by WP_011584786.1.
- CTP + H2O → CMP + H+ + Diphosphate in the cytosol. Nucleoside triphosphate pyrophosphorylase (ctp) (EC 3.6.1.8), encoded by WP_011585518.1 or WP_011586823.1.
- CTP + Reduced thioredoxin → DCTP + H2O + Oxidized thioredoxin in the cytosol. Ribonucleoside triphosphate reductase  CTP (EC 1.17.4.2), encoded by WP_041932477.1.
- DCTP + H+ + H2O → DUTP + Ammonium in the cytosol. DCTP deaminase (EC 3.5.4.13), encoded by WP_011585385.1.
- DUTP + H2O → DUMP + H+ + Diphosphate in the cytosol. DUTP diphosphatase (EC 3.6.1.23), encoded by WP_011583429.1 or WP_011586823.1.
- DUMP + H2O → Deoxyuridine + Phosphate in the cytosol. 5'-nucleotidase (dUMP) (EC 3.1.3.89), encoded by WP_011584107.1 or WP_011584326.1.
- ATP + Deoxyuridine → ADP + DUMP + H+ in the cytosol. Deoxyuridine kinase (ATP:Deoxyuridine) (EC 2.7.1.21), no gene assigned.
- DUMP + 5,10-Methylenetetrahydrofolate → 7,8-Dihydrofolate + DTMP in the cytosol. Thymidylate synthase (EC 2.1.1.45), encoded by WP_011584676.1.
- ATP + DTMP ⇌ ADP + DTDP in the cytosol. DTMP kinase (EC 2.7.4.9), no gene assigned.
- ATP + DTDP ⇌ ADP + DTTP in the cytosol. Nucleoside-diphosphate kinase (ATP:dTDP) (EC 2.7.4.6), encoded by WP_011586986.1.
- DTTP + H2O → DTMP + H+ + Diphosphate in the cytosol. Nucleoside triphosphate pyrophosphorylase (dttp) (EC 3.6.1.19), encoded by WP_011586823.1.
- DTMP + H2O → Phosphate + Thymidine in the cytosol. 5'-nucleotidase (dTMP) (EC 3.1.3.89), encoded by WP_011584107.1 or WP_011584326.1.
- ATP + Thymidine → ADP + DTMP + H+ in the cytosol. Thymidine kinase (ATP:thymidine) (EC 2.7.1.21), no gene assigned.
- ATP + DUMP ⇌ ADP + DUDP in the cytosol. Uridylate kinase (dUMP) (EC 2.7.4.9), encoded by WP_011583496.1.
- ATP + DUDP ⇌ ADP + DUTP in the cytosol. Nucleoside-diphosphate kinase (ATP:dUDP) (EC 2.7.4.6), encoded by WP_011586986.1.
- ATP + DCDP ⇌ ADP + DCTP in the cytosol. Nucleoside-diphosphate kinase (ATP:dCDP) (EC 2.7.4.6), encoded by WP_011586986.1.
- DCTP + H2O → DCMP + H+ + Diphosphate in the cytosol. Nucleoside triphosphate pyrophosphorylase (dctp) (EC 3.6.1.65), encoded by WP_011585518.1 or WP_011586823.1.
- ATP + DCMP ⇌ ADP + DCDP in the cytosol. Cytidylate kinase (dCMP) (EC 2.7.4.25), encoded by WP_011583496.1.
- DCMP + H2O → Deoxycytidine + Phosphate in the cytosol. 5'-nucleotidase (dCMP) (EC 3.1.3.89), encoded by WP_011584326.1.
- CDP + Reduced thioredoxin → DCDP + H2O + Oxidized thioredoxin in the cytosol. Ribonucleoside-diphosphate reductase (CDP) (EC 1.17.4.1), encoded by WP_011583503.1 or (WP_011583856.1 and WP_011583857.1) or (WP_011583856.1 and WP_011583857.1 and WP_011585272.1) or (WP_011583856.1 and WP_011583857.1 and WP_041932477.1).
- 2 GTP → 2 Diphosphate + Cyclic diguanosine monophosphate in the cytosol. Diguanylate cyclase, encoded by WP_011583768.1 or WP_011584522.1 or WP_011585364.1 or WP_011585461.1 or WP_011585462.1.
- GTP + H+ + H2O → Ammonium + XTP in the cytosol. GTP amine hydrolysis (spontaneous), spontaneous (no gene).
- H2O + XTP → H+ + Diphosphate + Xanthosine 5'-phosphate in the cytosol. Nucleoside triphosphate pyrophosphorylase (xtp) (EC 3.6.1.66), encoded by WP_011583525.1.
- H2O + Xanthosine 5'-phosphate → Phosphate + Xanthosine in the cytosol. 5'-nucleotidase (XMP) (EC 3.1.3.5), encoded by WP_011584326.1.
- H2O + 5-Phosphoguanylyl(3->5)guanosine → 2 GMP + H+ in the cytosol. Linear diguanylate phosphodiesterase, no gene assigned.
- ATP + GMP ⇌ ADP + GDP in the cytosol. Guanylate kinase (GMP:ATP) (EC 2.7.4.8), encoded by WP_011584002.1.
- GMP + H2O → Guanosine + Phosphate in the cytosol. 5'-nucleotidase (GMP) (EC 3.1.3.5), encoded by WP_011584326.1.
- Guanosine + Phosphate ⇌ Guanine + Alpha-D-Ribose 1-phosphate in the cytosol. Purine-nucleoside phosphorylase (Guanosine) (EC 2.4.2.15), no gene assigned.
- Guanine + H+ + H2O → Ammonium + Xanthine in the cytosol. Guanine deaminase (EC 3.5.4.3), encoded by WP_011586046.1.
- 5-Phospho-alpha-D-ribose 1-diphosphate + Xanthine → Diphosphate + Xanthosine 5'-phosphate in the cytosol. Xanthine phosphoribosyltransferase (EC 2.4.2.8), no gene assigned.
- Guanine + 5-Phospho-alpha-D-ribose 1-diphosphate → GMP + Diphosphate in the cytosol. Guanine phosphoribosyltransferase (EC 2.4.2.8), encoded by WP_011585388.1.
- ATP + GDP ⇌ ADP + GTP in the cytosol. Nucleoside-diphosphate kinase (ATP:GDP) (EC 2.7.4.6), encoded by WP_011586986.1.
- ATP + UDP ⇌ ADP + UTP in the cytosol. Nucleoside-diphosphate kinase (ATP:UDP) (EC 2.7.4.6), encoded by WP_011586986.1.
- H2O + UTP → H+ + Diphosphate + UMP in the cytosol. Nucleoside triphosphate pyrophosphorylase (utp) (EC 3.6.1.8), encoded by WP_011586823.1.
- Reduced thioredoxin + UTP → DUTP + H2O + Oxidized thioredoxin in the cytosol. Ribonucleoside triphosphate reductase  UTP (EC 1.17.4.2), encoded by WP_041932477.1.
- ATP + H+ + Nicotinate D-ribonucleotide ⇌ Deamino-NAD+ + Diphosphate in the cytosol. Nicotinate-nucleotide adenylyltransferase (EC 2.7.7.18), encoded by WP_011584001.1.
- CMP + H2O → Cytidine + Phosphate in the cytosol. 5'-nucleotidase (CMP) (EC 3.1.3.91), encoded by WP_011584326.1.
- ATP + Cytidine → ADP + CMP + H+ in the cytosol. ATP:cytidine 5'-phosphotransferase (EC 2.7.1.48), encoded by WP_011583524.1.
- Cytidine + GTP → CMP + GDP + H+ in the cytosol. Cytidine kinase (GTP) (EC 2.7.1.48), encoded by WP_011583524.1.
- AMP + H2O → Adenosine + Phosphate in the cytosol. 5'-nucleotidase (AMP) (EC 3.1.3.5), encoded by WP_011584326.1.
- Adenosine + ATP → ADP + AMP + H+ in the cytosol. Adenosine kinase (EC 2.7.1.74), encoded by WP_011583686.1 or WP_041932097.1.
- GTP + H2O → GDP + H+ + Phosphate in the cytosol. Nucleoside-triphosphatase (GTP) (EC 3.6.5.6), encoded by WP_011586087.1.
- GTP + H2O → GMP + H+ + Diphosphate in the cytosol. Nucleoside triphosphate pyrophosphorylase (gtp) (EC 3.6.1.8), encoded by WP_011586027.1 or WP_011586823.1.
- ATP + H2O → AMP + H+ + Diphosphate in the cytosol. Nucleoside triphosphate pyrophosphorylase (atp) (EC 3.6.1.8), encoded by WP_011586823.1.
- H+ + Phosphoenolpyruvate + UDP → Pyruvate + UTP in the cytosol. Pyruvate kinase(2) (EC 2.7.1.40), encoded by WP_011584786.1.
- GDP + H+ + Phosphoenolpyruvate → GTP + Pyruvate in the cytosol. Pyruvate kinase(3) (EC 2.7.1.40), encoded by WP_011584786.1.
- ADP + Reduced thioredoxin → DADP + H2O + Oxidized thioredoxin in the cytosol. Ribonucleoside-diphosphate reductase (ADP) (EC 1.17.4.1), encoded by WP_011583503.1 or (WP_011583856.1 and WP_011583857.1) or (WP_011583856.1 and WP_011583857.1 and WP_011585272.1) or (WP_011583856.1 and WP_011583857.1 and WP_041932477.1).
- ATP + DAMP ⇌ ADP + DADP in the cytosol. Deoxyadenylate kinase (EC 2.7.4.3), encoded by WP_041932097.1 or WP_041932376.1.
- ATP + DADP ⇌ ADP + DATP in the cytosol. Nucleoside-diphosphate kinase (ATP:dADP) (EC 2.7.4.6), encoded by WP_011586986.1.
- DATP + H+ + H2O → DITP + Ammonium in the cytosol. DATP amine hydrolysis (spontaneous), spontaneous (no gene).
- DITP + H2O → DIMP + H+ + Diphosphate in the cytosol. Nucleoside triphosphate pyrophosphorylase (ditp) (EC 3.6.1.66), encoded by WP_011583525.1 or WP_011586823.1.
- DIMP + H2O → Deoxyinosine + Phosphate in the cytosol. 5'-nucleotidase (dIMP), no gene assigned.
- DATP + H2O → DAMP + H+ + Diphosphate in the cytosol. Nucleoside triphosphate pyrophosphorylase (datp) (EC 3.6.1.19), encoded by WP_011586823.1.
- DAMP + H2O → Deoxyadenosine + Phosphate in the cytosol. 5'-nucleotidase (dAMP) (EC 3.1.3.89), encoded by WP_011584326.1.
- GDP + Reduced thioredoxin → DGDP + H2O + Oxidized thioredoxin in the cytosol. Ribonucleoside-diphosphate reductase (GDP) (EC 1.17.4.1), encoded by WP_011583503.1 or (WP_011583856.1 and WP_011583857.1) or (WP_011583856.1 and WP_011583857.1 and WP_011585272.1) or (WP_011583856.1 and WP_011583857.1 and WP_041932477.1).
- ATP + DGMP ⇌ ADP + DGDP in the cytosol. Deoxyguanylate kinase (dGMP:ATP) (EC 2.7.4.8), no gene assigned.
- ATP + DGDP ⇌ ADP + DGTP in the cytosol. Nucleoside-diphosphate kinase (ATP:dGDP) (EC 2.7.4.6), encoded by WP_011586986.1.
- DGTP + H2O → DGMP + H+ + Diphosphate in the cytosol. Nucleoside triphosphate pyrophosphorylase (dgtp) (EC 3.6.1.19), encoded by WP_011586027.1 or WP_011586823.1.
- DGMP + H2O → Deoxyguanosine + Phosphate in the cytosol. 5'-nucleotidase (dGMP) (EC 3.1.3.89), encoded by WP_011584326.1.
- DGTP + H2O → Deoxyguanosine + Inorganic triphosphate in the cytosol. Nucleoside triphosphate tripolyhydrolase (EC 3.1.5.1), encoded by WP_011585481.1.
- Reduced thioredoxin + UDP → DUDP + H2O + Oxidized thioredoxin in the cytosol. Ribonucleoside-diphosphate reductase (UDP) (EC 1.17.4.1), encoded by WP_011583503.1 or (WP_011583856.1 and WP_011583857.1) or (WP_011583856.1 and WP_011583857.1 and WP_011585272.1) or (WP_011583856.1 and WP_011583857.1 and WP_041932477.1).
- ATP + Reduced thioredoxin → DATP + H2O + Oxidized thioredoxin in the cytosol. Ribonucleoside triphosphate reductase  ATP (EC 1.17.4.2), encoded by WP_041932477.1.
- GTP + Reduced thioredoxin → DGTP + H2O + Oxidized thioredoxin in the cytosol. Ribonucleoside triphosphate reductase  GTP (EC 1.17.4.2), encoded by WP_041932477.1.